# Nutrient uptake > phosphorus assimilation > phosphate signalling

Organism: Oryza sativa ssp. japonica
Source: MapMan bin assignment (PLAZA 5.0)

Nutrient uptake > phosphorus assimilation > phosphate signalling > transcription factor (PHR1) (2):
LOC4332726, PHR2

Nutrient uptake > phosphorus assimilation > phosphate signalling > regulatory protein (SPX) (6):
- LOC4328654 (SPX domain-containing protein 2-like)
- LOC4333078 (SPX domain-containing protein 5-like)
- LOC4334647 (SPX domain-containing protein 4-like)
- LOC4341465 (SPX domain-containing protein 1-like)
- LOC4348535 (SPX domain-containing protein 3-like)
- LOC9271158 (SPX domain-containing protein 6-like)

Identifier: 25.3.1
Parent bin: Nutrient uptake > phosphorus assimilation
Child terms with annotated genes: Nutrient uptake > phosphorus assimilation > phosphate signalling > transcription factor (PHR1) (2); Nutrient uptake > phosphorus assimilation > phosphate signalling > regulatory protein (SPX) (6)
